A KEGG organism pathway
Organism: Methylobacillus flagellatus (Prokaryotes > Bacteria > Betaproteobacteria > Methylobacillus)
Genes are placed on KEGG's reference pathway by orthology. The organism may not use every step.

Reaction sequence 1
Step 1: UDP-glucose <=> UDP-alpha-D-galactose (R00291, EC 5.1.3.2). Catalysed by UDP-glucose 4-epimerase: Mfla_2007.
Step 2: UDP-alpha-D-galactose <=> UDP-alpha-D-galactofuranose (R00505, EC 5.4.99.9). Catalysed by UDP-galactopyranose mutase: Mfla_1194.

Further reactions
- alpha-D-Glucose <=> alpha-D-Glucose 6-phosphate. ATP + alpha-D-Glucose <=> ADP + alpha-D-Glucose 6-phosphate (R01786, EC 2.7.1.2). Catalysed by glucokinase: Mfla_1371.
- D-Glucose 1-phosphate <=> UDP-glucose. UTP + D-Glucose 1-phosphate <=> Diphosphate + UDP-glucose (R00289, EC 2.7.7.9). Catalysed by UTP--glucose-1-phosphate uridylyltransferase: Mfla_1279.
- D-Glucose 1-phosphate <=> alpha-D-Glucose 6-phosphate (R00959, EC 5.4.2.2). Catalysed by phosphoglucomutase: Mfla_1925; phosphomannomutase / phosphoglucomutase: Mfla_1921.

This pathway is Galactose metabolism - Methylobacillus flagellatus.
KEGG pathway mfa00052
Class: Metabolism > Carbohydrate metabolism

Modules complete in this genome
- UDP-Galf biosynthesis, UDP-Glc => UDP-Galf (M01004)
